A KEGG organism pathway
Organism: Streptomyces flavofungini (Prokaryotes > Bacteria > Actinomycetota > Streptomyces)
Genes are placed on KEGG's reference pathway by orthology. The organism may not use every step.

Interactions and regulation (reference wiring, genes placed by orthology)
  Key: -> activation, -| inhibition, => induced expression, =| repressed expression, --- binding, -+- dissociation, ..> indirect effect, -/- lost interaction, ... state change.
  Orthophosphate is linked to the complex of pstB + pstA + pstC + pstS/QUY26_18165 [pstS]/QUY26_27645 [pstS] (relation type not given)
  Teichoic acid is linked to the complex of QUY26_05755 [tagH]/QUY26_24280 [tagH] + QUY26_05760 [tagG]/QUY26_24285 [tagG] (relation type not given)
  Alkanesulfonate is linked to the complex of QUY26_07975 [ssuB] + QUY26_07980 [ssuC] + QUY26_02305 [ssuA]/QUY26_07970 [ssuA] (relation type not given)
  Oleandomycin is linked to the complex of QUY26_28775 [oleC4] + QUY26_28770 [oleC5] (relation type not given)
  Spermidine/Putrescine is linked to the complex of QUY26_10130 [potA] + QUY26_10125 [potB] + QUY26_10120 [potC] + QUY26_10135 [potD]/QUY26_10195 [potD] (relation type not given)
  Thiamine is linked to the complex of QUY26_10240 [thiQ] + QUY26_10245 [thiP] + QUY26_10250 [thiB] (relation type not given)
  Molybdate is linked to the complex of QUY26_27820 [modC] + modA (relation type not given)
  L-Glutamate is linked to the complex of QUY26_07235 [gluA]/QUY26_09580 [gluA] + QUY26_07220 [gluD] + QUY26_07225 [gluC]/QUY26_09590 [gluC] + QUY26_07230 [gluB]/QUY26_09585 [gluB] (relation type not given)
  2-Aminoethylphosphonate is linked to the complex of QUY26_25065 [phnV] + QUY26_25055 [phnT] + QUY26_25070 [phnS] + QUY26_25060 [phnU] (relation type not given)
  Maltose/Maltodextrin is linked to ugpC (relation type not given)
  Betaine/Choline/L-Proline is linked to the complex of QUY26_14800 [proV]/QUY26_32650 [proV] + QUY26_32655 [proW]/QUY26_14795 [proW] + QUY26_14790 [proX] (relation type not given)
  Betaine/Choline/L-Proline is linked to the complex of QUY26_03430 [opuA]/QUY26_16940 [opuA]/QUY26_24700 [opuA] + QUY26_03440 [opuBD] group (QUY26_03440 [opuBD], QUY26_03445 [opuBD], QUY26_16930 [opuBD], QUY26_16935 [opuBD], QUY26_24695 [opuBD], QUY26_24705 [opuBD]) + QUY26_03435 [opuC]/QUY26_16925 [opuC]/QUY26_24690 [opuC] (relation type not given)
  Galactose oligosaccharide/Cyclomaltodextrin/Maltodextrin is linked to the complex of ugpC + QUY26_35570 [ganQ] + QUY26_35565 [ganP] + QUY26_35560 [cycB] (relation type not given)
  L-Valine/L-Leucine/L-Isoleucine is linked to the complex of QUY26_30190 [livF]/QUY26_31750 [livF] + QUY26_30195 [livG] + QUY26_30200 [livM] + QUY26_30205 [livH] + QUY26_22420 [livK]/QUY26_30210 [livK] (relation type not given)
  Melibiose/Raffinose/Isomaltotriose is linked to ugpC (relation type not given)
  Mannitol/D-Sorbitol is linked to the complex of ugpC + QUY26_30880 [smoG] + QUY26_30885 [smoF] + QUY26_30890 [smoE] (relation type not given)
  D-Methionine is linked to the complex of QUY26_33270 [metN] + QUY26_33275 [metI] + QUY26_33280 [metQ]/QUY26_33285 [metQ] (relation type not given)
  Sucrose/Maltose/alpha,alpha-Trehalose is linked to the complex of QUY26_24375 [aglE] + ugpC + QUY26_24365 [aglG] + QUY26_24370 [aglF] (relation type not given)
  Aldotetraouronic acid is linked to the complex of QUY26_28850 [lplC] + QUY26_28855 [lplB] + QUY26_28845 [lplA] (relation type not given)
  Oligopeptide is linked to the complex of QUY26_13095 [oppF]/QUY26_13140 [oppF] + QUY26_13100 [oppD]/QUY26_13145 [oppD] + QUY26_13105 [oppC]/QUY26_13150 [oppC] + QUY26_13110 [oppB]/QUY26_13155 [oppB] + QUY26_13115 [oppA]/QUY26_13160 [oppA] (relation type not given)
  N-Acetyl-D-glucosamine is linked to the complex of QUY26_08520 [ngcG] + QUY26_08525 [ngcF] + ngcE (relation type not given)
  Glutathione is linked to the complex of QUY26_39310 [gsiA] + QUY26_39305 [gsiC] + QUY26_39315 [gsiB] (relation type not given)
  Cellobiose is linked to the complex of ugpC + QUY26_25345 [cebG] + QUY26_25350 [cebF] + QUY26_25355 [cebE] (relation type not given)
  Chitobiose is linked to the complex of QUY26_04530 [chiG] + QUY26_04535 [chiF] + QUY26_04540 [chiE] (relation type not given)
  alpha-1,5-L-Arabinobiose/alpha-1,5-L-Arabinotriose/alpha-1,5-L-Arabinotetraose is linked to ugpC (relation type not given)
  Chitobiose is linked to the complex of QUY26_12430 [dasC]/QUY26_30045 [dasC] + QUY26_12435 [dasB]/QUY26_30040 [dasB] + QUY26_04230 [dasA]/QUY26_12440 [dasA]/QUY26_30035 [dasA] + ugpC (relation type not given)
  Coelichelin/Fe-enterobactin is linked to the complex of QUY26_25435 [desE] group (QUY26_25435 [desE], QUY26_31555 [desE], QUY26_31560 [desE], QUY26_01130 [fagD], QUY26_03085 [fagD], QUY26_22010 [fagD], QUY26_28515 [fagD], QUY26_38700 [fagD]) + fhuB group (fhuB, QUY26_03100 [fepD], QUY26_22025 [fepD], QUY26_31565 [fepD], QUY26_38705 [fepD]) + QUY26_01135 [fepC] group (QUY26_01135 [fepC], QUY26_03090 [fepC], QUY26_22015 [fepC], QUY26_31575 [fepC], QUY26_38715 [fepC]) + QUY26_03095 [fepG] group (QUY26_03095 [fepG], QUY26_22020 [fepG], QUY26_31570 [fepG], QUY26_38710 [fepG]) (relation type not given)
  Fe(III)hydroxamate is linked to the complex of QUY26_03045 [fhuD] + QUY26_03040 [fhuB] + QUY26_03050 [fhuC] (relation type not given)
  D-Glucose/D-Mannose is linked to ugpC (relation type not given)
  Adenosine/Inosine/Uridine is linked to the complex of QUY26_14300 [bmpA]/QUY26_14305 [bmpA] + QUY26_14285 [nupC] + QUY26_14295 [nupA] + QUY26_14290 [nupB] (relation type not given)
  Zinc cation is linked to the complex of QUY26_08770 [znuC]/QUY26_26865 [znuC] + QUY26_08775 [znuB]/QUY26_26860 [znuB] + QUY26_08780 [znuA]/QUY26_26870 [znuA] (relation type not given)
  D-Xylose is linked to the complex of QUY26_08505 [xylG] + QUY26_08500 [xylH] + QUY26_08510 [xylF] (relation type not given)
  AI-2/D-Ribose/D-Xylose is linked to the complex of QUY26_06470 [rbsA]/QUY26_25685 [rbsA]/QUY26_37085 [rbsA] + QUY26_06465 [rbsC]/QUY26_37090 [rbsC]/QUY26_37095 [rbsC] + QUY26_04495 [rbsB] group (QUY26_04495 [rbsB], QUY26_06460 [rbsB], QUY26_25680 [rbsB], QUY26_37100 [rbsB], QUY26_38650 [rbsB]) (relation type not given)
  D-Galactofuranose is linked to the complex of QUY26_04610 [ytfQ] + QUY26_04615 [ytfR] + QUY26_04620 [ytfT]/QUY26_04625 [ytfT] (relation type not given)
  Cobalt ion is linked to the complex of cbiQ + QUY26_23285 [cbiM] + QUY26_23295 [cbiO] (relation type not given)
  Nickel is linked to the complex of cbiQ + QUY26_23285 [cbiM] + QUY26_23295 [cbiO] (relation type not given)
  Biotin is linked to QUY26_26170 [bioY] (relation type not given)
  Biotin is linked to the complex of QUY26_03230 [ecfT]/QUY26_28340 [ecfT] + QUY26_26170 [bioY] (relation type not given)

Genes
  QUY26_02305: ABC transporter substrate-binding protein [K15553]
  QUY26_07970: ABC transporter substrate-binding protein [K15553]
  QUY26_07980: ABC transporter permease [K15554]
  QUY26_07975: ABC transporter ATP-binding protein [K15555; EC 7.6.2.14]
  modA (QUY26_27815): molybdate ABC transporter substrate-binding protein [K02020]
  QUY26_27820: ABC transporter permease [K02017; EC 7.3.2.5]
  QUY26_10250: thiamine ABC transporter substrate-binding protein [K02064]
  QUY26_10245: iron ABC transporter permease [K02063]
  QUY26_10240: ABC transporter ATP-binding protein [K02062; EC 7.6.2.15]
  QUY26_10135: spermidine/putrescine ABC transporter substrate-binding protein [K11069]
  QUY26_10195: spermidine/putrescine ABC transporter substrate-binding protein [K11069]
  QUY26_10120: ABC transporter permease [K11070]
  QUY26_10125: ABC transporter permease [K11071]
  QUY26_10130: ABC transporter ATP-binding protein [K11072; EC 7.6.2.11]
  QUY26_25070: 2-aminoethylphosphonate ABC transporter substrate-binding protein [K11081]
  QUY26_25065: ABC transporter permease subunit [K11082]
  QUY26_25060: 2-aminoethylphosphonate ABC transporter permease subunit [K11083]
  QUY26_25055: ABC transporter ATP-binding protein [K11084]
  QUY26_14790: glycine betaine ABC transporter substrate-binding protein [K02002]
  QUY26_32655: ABC transporter permease/substrate binding protein [K02001]
  QUY26_14795: ABC transporter permease subunit [K02001]
  QUY26_14800: glycine betaine/L-proline ABC transporter ATP-binding protein [K02000; EC 7.6.2.9]
  QUY26_32650: glycine betaine/L-proline ABC transporter ATP-binding protein [K02000; EC 7.6.2.9]
  QUY26_03435: ABC transporter substrate-binding protein [K05845]
  QUY26_16925: ABC transporter substrate-binding protein [K05845]
  QUY26_24690: glycine betaine ABC transporter substrate-binding protein [K05845]
  QUY26_03440: ABC transporter permease [K05846]
  QUY26_03445: ABC transporter permease [K05846]
  QUY26_16930: ABC transporter permease [K05846]
  QUY26_16935: ABC transporter permease [K05846]
  QUY26_24695: ABC transporter permease [K05846]
  QUY26_24705: ABC transporter permease [K05846]
  QUY26_03430: betaine/proline/choline family ABC transporter ATP-binding protein [K05847; EC 7.6.2.9]
  QUY26_16940: betaine/proline/choline family ABC transporter ATP-binding protein [K05847; EC 7.6.2.9]
  QUY26_24700: betaine/proline/choline family ABC transporter ATP-binding protein [K05847; EC 7.6.2.9]
  ugpC (QUY26_21655): sn-glycerol-3-phosphate ABC transporter ATP-binding protein UgpC [K10112; EC 7.5.2.-]
  QUY26_35560: extracellular solute-binding protein [K15770]
  QUY26_35565: sugar ABC transporter permease [K15771]
  QUY26_35570: carbohydrate ABC transporter permease [K15772]
  QUY26_30890: sugar ABC transporter substrate-binding protein [K10227]
  QUY26_30885: sugar ABC transporter permease [K10228]
  QUY26_30880: carbohydrate ABC transporter permease [K10229]
  QUY26_24375: extracellular solute-binding protein [K10232]
  QUY26_24370: sugar ABC transporter permease [K10233]
  QUY26_24365: carbohydrate ABC transporter permease [K10234]
  QUY26_28845: extracellular solute-binding protein [K17318]
  QUY26_28855: ABC transporter permease subunit [K17319]
  QUY26_28850: carbohydrate ABC transporter permease [K17320]
  ngcE (QUY26_08530): N-acetylglucosamine/diacetylchitobiose ABC transporter substrate-binding protein [K10200]
  QUY26_08525: sugar ABC transporter permease [K10201]
  QUY26_08520: carbohydrate ABC transporter permease [K10202]
  QUY26_25355: extracellular solute-binding protein [K10240]
  QUY26_25350: sugar ABC transporter permease [K10241]
  QUY26_25345: carbohydrate ABC transporter permease [K10242]
  QUY26_04230: extracellular solute-binding protein [K17329]
  QUY26_12440: extracellular solute-binding protein [K17329]
  QUY26_30035: sugar ABC transporter substrate-binding protein [K17329]
  QUY26_12435: sugar ABC transporter permease [K17330]
  QUY26_30040: sugar ABC transporter permease [K17330]
  QUY26_12430: carbohydrate ABC transporter permease [K17331]
  QUY26_30045: carbohydrate ABC transporter permease [K17331]
  QUY26_04540: extracellular solute-binding protein [K17244]
  QUY26_04535: sugar ABC transporter permease [K17245]
  QUY26_04530: carbohydrate ABC transporter permease [K17246]
  chvE (QUY26_01505): sugar ABC transporter substrate-binding protein [K10546]
  gguB (QUY26_01515): sugar ABC transporter permease [K10547]
  gguA (QUY26_01510): sugar ABC transporter ATP-binding protein [K10548; EC 7.5.2.-]
  QUY26_14300: BMP family ABC transporter substrate-binding protein [K07335]
  QUY26_14305: BMP family ABC transporter substrate-binding protein [K07335]
  QUY26_14290: ABC transporter permease [K23535]
  QUY26_14285: ABC transporter permease [K23536]
  QUY26_14295: ABC transporter ATP-binding protein [K23537]
  QUY26_04495: sugar ABC transporter substrate-binding protein [K10439]
  QUY26_06460: substrate-binding domain-containing protein [K10439]
  QUY26_25680: substrate-binding domain-containing protein [K10439]
  QUY26_37100: substrate-binding domain-containing protein [K10439]
  QUY26_38650: sugar ABC transporter substrate-binding protein [K10439]
  QUY26_06465: ABC transporter permease [K10440]
  QUY26_37090: ABC transporter permease [K10440]
  QUY26_37095: ABC transporter permease [K10440]
  QUY26_06470: sugar ABC transporter ATP-binding protein [K10441; EC 7.5.2.7]
  QUY26_25685: sugar ABC transporter ATP-binding protein [K10441; EC 7.5.2.7]
  QUY26_37085: sugar ABC transporter ATP-binding protein [K10441; EC 7.5.2.7]
  rbsD (QUY26_25670): D-ribose pyranase [K06726; EC 5.4.99.62]
  QUY26_04610: ABC transporter substrate-binding protein [K23508]
  QUY26_04620: ABC transporter permease [K23509]
  QUY26_04625: ABC transporter permease [K23509]
  QUY26_04615: sugar ABC transporter ATP-binding protein [K10820; EC 7.5.2.9]
  QUY26_08510: substrate-binding domain-containing protein [K10543]
  QUY26_08500: sugar ABC transporter permease [K10544]
  QUY26_08505: ATP-binding cassette domain-containing protein [K10545; EC 7.5.2.10]
  QUY26_18165: substrate-binding domain-containing protein [K02040]
  pstS (QUY26_21265): phosphate ABC transporter substrate-binding protein PstS [K02040]
  pstS (QUY26_27585): phosphate ABC transporter substrate-binding protein PstS [K02040]
  QUY26_27645: PstS family phosphate ABC transporter substrate-binding protein [K02040]
  pstC (QUY26_21260): phosphate ABC transporter permease subunit PstC [K02037]
  pstC (QUY26_27640): phosphate ABC transporter permease subunit PstC [K02037]
  pstA (QUY26_21255): phosphate ABC transporter permease PstA [K02038]
  pstA (QUY26_27635): phosphate ABC transporter permease PstA [K02038]
  pstB (QUY26_21250): phosphate ABC transporter ATP-binding protein PstB [K02036; EC 7.3.2.1]
  pstB (QUY26_27630): phosphate ABC transporter ATP-binding protein PstB [K02036; EC 7.3.2.1]
  QUY26_07230: glutamate ABC transporter substrate-binding protein [K10005]
  QUY26_09585: glutamate ABC transporter substrate-binding protein [K10005]
  QUY26_07225: amino acid ABC transporter permease [K10006]
  QUY26_09590: amino acid ABC transporter permease [K10006]
  QUY26_07220: amino acid ABC transporter permease [K10007]
  QUY26_07235: amino acid ABC transporter ATP-binding protein [K10008; EC 7.4.2.1]
  QUY26_09580: amino acid ABC transporter ATP-binding protein [K10008; EC 7.4.2.1]
  QUY26_22420: ABC transporter substrate-binding protein [K01999]
  QUY26_30210: branched-chain amino acid ABC transporter substrate-binding protein [K01999]
  QUY26_30205: branched-chain amino acid ABC transporter permease [K01997]
  QUY26_30200: branched-chain amino acid ABC transporter permease [K01998]
  QUY26_30195: ABC transporter ATP-binding protein [K01995]
  QUY26_30190: ABC transporter ATP-binding protein [K01996]
  QUY26_31750: ATP-binding cassette domain-containing protein [K01996]
  QUY26_33280: MetQ/NlpA family ABC transporter substrate-binding protein [K02073]
  QUY26_33285: MetQ/NlpA family ABC transporter substrate-binding protein [K02073]
  QUY26_33275: methionine ABC transporter permease [K02072]
  QUY26_33270: ATP-binding cassette domain-containing protein [K02071]
  QUY26_13115: ABC transporter substrate-binding protein [K15580]
  QUY26_13160: ABC transporter substrate-binding protein [K15580]
  QUY26_13110: ABC transporter permease [K15581]
  QUY26_13155: ABC transporter permease [K15581]
  QUY26_13105: ABC transporter permease [K15582]
  QUY26_13150: ABC transporter permease [K15582]
  QUY26_13100: ABC transporter ATP-binding protein [K15583]
  QUY26_13145: ABC transporter ATP-binding protein [K15583]
  QUY26_13095: dipeptide ABC transporter ATP-binding protein [K10823]
  QUY26_13140: dipeptide ABC transporter ATP-binding protein [K10823]
  QUY26_39315: ABC transporter family substrate-binding protein [K13889]
  QUY26_39305: ABC transporter permease [K13890]
  QUY26_39310: dipeptide ABC transporter ATP-binding protein [K13892]
  QUY26_25435: ABC transporter substrate-binding protein [K25287]
  QUY26_31555: ABC transporter substrate-binding protein [K25287]
  QUY26_31560: ABC transporter substrate-binding protein [K25287]
  QUY26_01130: ABC transporter substrate-binding protein [K25286]
  QUY26_03085: iron-siderophore ABC transporter substrate-binding protein [K25286]
  QUY26_22010: iron-siderophore ABC transporter substrate-binding protein [K25286]
  QUY26_28515: iron-siderophore ABC transporter substrate-binding protein [K25286]
  QUY26_38700: ABC transporter substrate-binding protein [K25286]
  fhuB (QUY26_01085): Fe(3+)-hydroxamate ABC transporter permease FhuB [K23186]
  QUY26_03100: iron ABC transporter permease [K23186]
  QUY26_22025: iron ABC transporter permease [K23186]
  QUY26_31565: iron chelate uptake ABC transporter family permease subunit [K23186]
  QUY26_38705: iron chelate uptake ABC transporter family permease subunit [K23186]
  QUY26_03095: iron chelate uptake ABC transporter family permease subunit [K23187]
  QUY26_22020: iron chelate uptake ABC transporter family permease subunit [K23187]
  QUY26_31570: iron chelate uptake ABC transporter family permease subunit [K23187]
  QUY26_38710: iron chelate uptake ABC transporter family permease subunit [K23187]
  QUY26_01135: ABC transporter ATP-binding protein [K23188; EC 7.2.2.17, 7.2.2.-]
  QUY26_03090: ABC transporter ATP-binding protein [K23188; EC 7.2.2.17, 7.2.2.-]
  QUY26_22015: ABC transporter ATP-binding protein [K23188; EC 7.2.2.17, 7.2.2.-]
  QUY26_31575: ABC transporter ATP-binding protein [K23188; EC 7.2.2.17, 7.2.2.-]
  QUY26_38715: ABC transporter ATP-binding protein [K23188; EC 7.2.2.17, 7.2.2.-]
  QUY26_03045: iron-siderophore ABC transporter substrate-binding protein [K23227]
  QUY26_03040: iron ABC transporter permease [K23228]
  QUY26_03050: ABC transporter ATP-binding protein [K10829; EC 7.2.2.16]
  QUY26_08780: zinc ABC transporter substrate-binding protein [K09815]
  QUY26_26870: zinc ABC transporter substrate-binding protein [K09815]
  QUY26_08775: metal ABC transporter permease [K09816]
  QUY26_26860: metal ABC transporter permease [K09816]
  QUY26_08770: ABC transporter ATP-binding protein [K09817; EC 7.2.2.20]
  QUY26_26865: metal ABC transporter ATP-binding protein [K09817; EC 7.2.2.20]
  QUY26_23285: energy-coupling factor ABC transporter permease [K02007]
  cbiQ (QUY26_23290): cobalt ECF transporter T component CbiQ [K02008]
  QUY26_23295: ABC transporter ATP-binding protein [K02006]
  QUY26_26170: biotin transporter BioY [K03523]
  QUY26_03230: energy-coupling factor transporter transmembrane component T [K16785]
  QUY26_28340: energy-coupling factor transporter transmembrane component T [K16785]
  QUY26_05760: ABC transporter permease [K09692]
  QUY26_24285: ABC transporter permease [K09692]
  QUY26_05755: ABC transporter ATP-binding protein [K09693; EC 7.5.2.4]
  QUY26_24280: ABC transporter ATP-binding protein [K09693; EC 7.5.2.4]
  QUY26_28770: ABC transporter permease [K18233]
  QUY26_28775: ATP-binding cassette domain-containing protein [K18232]
  ftsX (QUY26_24415): permease-like cell division protein FtsX [K09811]
  ftsE (QUY26_24410): cell division ATP-binding protein FtsE [K09812]
  QUY26_27100: ABC transporter ATP-binding protein [K18887]
  QUY26_27095: ABC transporter ATP-binding protein [K18888]
  cydD (QUY26_03170): thiol reductant ABC exporter subunit CydD [K16013]
  QUY26_03175: ATP-binding cassette domain-containing protein [K16014]
  cydD (QUY26_19905): thiol reductant ABC exporter subunit CydD [K16014]
  QUY26_01360: ABC-F family ATP-binding cassette domain-containing protein [K18230]
  QUY26_09390: ABC-F family ATP-binding cassette domain-containing protein [K18230]
  QUY26_21300: ABC-F family ATP-binding cassette domain-containing protein [K18230]
  QUY26_04955: cyclic peptide export ABC transporter [K06160]

Name of this pathway: ABC transporters - Streptomyces flavofungini
KEGG pathway sfp02010
Class: Environmental Information Processing > Membrane transport

The ATP-binding cassette (ABC) transporters form one of the largest known protein families, and are widespread in bacteria, archaea, and eukaryotes. They couple ATP hydrolysis to active transport of a wide variety of substrates such as ions, sugars, lipids, sterols, peptides, proteins, and drugs. The structure of a prokaryotic ABC transporter usually consists of three components; typically two integral membrane proteins each having six transmembrane segments, two peripheral proteins that bind and hydrolyze ATP, and a periplasmic (or lipoprotein) substrate-binding protein. Many of the genes for the three components form operons as in fact observed in many bacterial and archaeal genomes. On the other hand, in a typical eukaryotic ABC transporter, the membrane spanning protein and the ATP-binding protein are fused, forming a multi-domain protein with the membrane-spanning domain (MSD) and the nucleotide-binding domain (NBD).
